Pathway: Drug metabolism - other enzymes - Halorientalis pallida MBLA0170
KEGG pathway hpal00983
Organism: Halorientalis pallida MBLA0170
The steps and any description are KEGG's general ones. This genome's genes are matched to them by orthology.
Only part of this genome's gene assignments is listed here.
Class: Metabolism > Xenobiotics biodegradation and metabolism

## Reactions
* 6-Thioinosine-5'-monophosphate => 6-Thioxanthine 5'-monophosphate. 6-Thioinosine-5'-monophosphate + NAD+ + H2O <=> 6-Thioxanthine 5'-monophosphate + NADH + H+ (R08240, EC 1.1.1.205). Catalysed by IMP dehydrogenase: guaB (ACOZ4N_05615).
